MapMan bin: RNA biosynthesis > transcriptional regulation > B3  transcription factor superfamily > transcription factor (REM)
Species: Magnolia biondii
Database: MapMan bin assignment (PLAZA 5.0)
Identifier: 15.5.5.2
Parent bin: RNA biosynthesis > transcriptional regulation > B3  transcription factor superfamily

Genes assigned to this bin (7):
MBI02_g17330_MAGBIO MBI06_g24643_MAGBIO MBI15_g31040_MAGBIO MBI16_g19884_MAGBIO MBI16_g19885_MAGBIO MBI16_g26331_MAGBIO MBI18_g42304_MAGBIO
